Organism: Homo sapiens
Evidence: text mining, prediction, high-throughput screens or automatic expansion of pathway diagrams; not curated as such by hand

Text-mined or predicted regulation:
- RBPJ (Recombining binding protein suppressor of hairless) represses transcription of [this gene product] [TFactS, DoRothEA confidence D; PMID 15976316]
- Transcription factors without a cited paper, each regulates transcription of [this gene product]: EGR1, ETS1, FOS, FOXA1, TFAP2C [PAZAR, DoRothEA confidence D]; GLYR1 [ReMap, DoRothEA confidence D]

Target: MCM6
Identifier: Q14566
Protein name: DNA replication licensing factor MCM6